GMP biosynthesis in Secundilactobacillus pentosiphilus

Class: Purine metabolism. Proteins placed by automatic annotation (unreviewed entries).

Sub-pathway: GMP from XMP (L-Gln route)
Step 1 of 1: GMP synthase (glutamine-hydrolyzing) (EC 6.3.5.2). Genes: guaA (IWT140_01826, A0A1Z5IRD8)
  XMP + L-glutamine + ATP + H2O = GMP + L-glutamate + AMP + diphosphate + 2 H(+) [RHEA:11680]
